A KEGG organism pathway
Organism: Heterobasidion irregulare (Eukaryotes > Fungi > Basidiomycetes > Agaricomycetes)
The steps and any description are KEGG's general ones. This genome's genes are matched to them by orthology.
Only part of this genome's gene assignments is listed here.

## Reactions
* GM2 => GM3. GM2 + H2O <=> GM3 + N-Acetyl-D-galactosamine (R06004, EC 3.2.1.52). Catalysed by hexosaminidase: HETIRDRAFT_151266, HETIRDRAFT_306181, HETIRDRAFT_33073, HETIRDRAFT_61259.

Name of this pathway: Glycosphingolipid biosynthesis - ganglio series - Heterobasidion irregulare
KEGG pathway hir00604
Class: Metabolism > Glycan biosynthesis and metabolism
